CDP-diacylglycerol degradation in Helicobacter acinonychis str. Sheeba

Class: Phospholipid metabolism. Proteins placed by automatic annotation (unreviewed entries).

Sub-pathway: phosphatidate from CDP-diacylglycerol
Step 1 of 1: CDP-diacylglycerol diphosphatase (EC 3.6.1.26). Genes: cdh (Hac_1235, Q17WI8)
  a CDP-1,2-diacyl-sn-glycerol + H2O = a 1,2-diacyl-sn-glycero-3-phosphate + CMP + 2 H(+) [RHEA:15221]
